Beta oxidation of poly-unsaturated fatty acids (mitochondrial) in Pan paniscus
Subsystem of 9597 (GEMsforTrophicLevels), a genome-scale metabolic model of Pan paniscus. It holds 22 reactions and 11 genes.

reaction | equation | compartment | EC | gene rule | PMID
HMR_1174 | 3-oxo-10(R)-hydroxy-octadeca-(6E,8E,12Z)-trienoate + CoA → 8(R)-hydroxy-hexadeca-(4E,6E,10Z)-trienoate + acetyl-CoA | mitochondria | 2.3.1.16, 1.1.1.211 | ACAA2 and HADHB and HADHA | 11356170
HMR_1175 | 8(R)-hydroxy-hexadeca-(4E,6E,10Z)-trienoate + O2 → 8(R)-hydroxy-hexadeca-(2E,4E,6E,10Z)-tetraenoate + H2O2 | mitochondria | 1.3.3.6 | ACOX3 or ACOX1 | 11356170
HMR_1176 | 8(R)-hydroxy-hexadeca-(2E,4E,6E,10Z)-tetraenoate + H+ + NADPH → 8(R)-hydroxy-hexadeca-(2E,6E,10Z)-trienoate + NADP+ | mitochondria | 1.3.1.34 | DECR2 or DECR1 | 11356170
HMR_1177 | 8(R)-hydroxy-hexadeca-(2E,6E,10Z)-trienoate + H2O → 3(S),8(R)-dihydroxy-(6E,10Z)-hexadecadienoate | mitochondria | 4.2.1.17 | ECHS1 and EHHADH and HADHA | 11356170
HMR_1178 | 3(S),8(R)-dihydroxy-(6E,10Z)-hexadecadienoate + NAD+ → 3-oxo-8(R)-hydroxy-hexadeca-(6E,10Z)-dienoate + H+ + NADH | mitochondria | 1.1.1.35, 1.1.1.211 | HSD17B10 and HADH and HADHA | 11356170
HMR_1179 | 3-oxo-8(R)-hydroxy-hexadeca-(6E,10Z)-dienoate + CoA → 6(R)-hydroxy-tetradeca-(4E,8Z)-dienoate + acetyl-CoA | mitochondria | 2.3.1.16, 1.1.1.211 | ACAA2 and HADHB and HADHA | 11356170
HMR_1180 | 6(R)-hydroxy-tetradeca-(4E,8Z)-dienoate + O2 → 6(R)-hydroxy-tetradeca-(2E,4E,8Z)-trienoate + H2O2 | mitochondria | 1.3.3.6 | ACOX3 or ACOX1 | 11356170
HMR_1181 | 6(R)-hydroxy-tetradeca-(2E,4E,8Z)-trienoate + H+ + NADPH ⇌ 6(R)-hydroxy-tetradeca-(2E,8Z)-dienoate + NADP+ | mitochondria | 1.3.1.34 | DECR2 or DECR1 | 11356170
HMR_1182 | 6(R)-hydroxy-tetradeca-(2E,8Z)-dienoate + H2O → 3(S),6(R)-dihydroxy-tetradec-(8Z)-enoate | mitochondria | 4.2.1.17 | ECHS1 and EHHADH and HADHA | 11356170
HMR_1183 | 3(S),6(R)-dihydroxy-tetradec-(8Z)-enoate + NAD+ → 3-oxo-6(R)-hydroxy-tetradec-8-cis-enoate + H+ + NADH | mitochondria | 1.1.1.35, 1.1.1.211 | HSD17B10 and HADH and HADHA | 11356170
HMR_1184 | 3-oxo-6(R)-hydroxy-tetradec-8-cis-enoate + CoA → 4(R)-hydroxy-dodec-(6Z)-enoate + acetyl-CoA | mitochondria | 2.3.1.16, 1.1.1.211 | ACAA2 and HADHB and HADHA | 11356170
HMR_1221 | 3-oxo-8(S)-hydroxy-hexadeca-(6E,10Z)-dienoate + CoA ⇌ 6(S)-hydroxy-tetradeca-(4E,8Z)-dienoate + acetyl-CoA | mitochondria | 2.3.1.16, 1.1.1.211 | ACAA2 and HADHB and HADHA | 11356170
HMR_1223 | 6(S)-hydroxy-tetradeca-(4E,8Z)-dienoate + O2 → 6(S)-hydroxy-tetradeca-(2E,4E,8Z)-trienoate + H2O2 | mitochondria | 1.3.3.6 | ACOX3 or ACOX1 | 11356170
HMR_1222 | 6(S)-hydroxy-tetradeca-(2E,4E,8Z)-trienoate + H+ + NADPH ⇌ 6(S)-hydroxy-tetradeca-(2E,8Z)-dienoate + NADP+ | mitochondria | 1.3.1.34 | DECR2 or DECR1 | 11356170
HMR_1224 | 6(S)-hydroxy-tetradeca-(2E,8Z)-dienoate + H2O → 3(S),6(S)-dihydroxy-tetradec-(8Z)-enoate | mitochondria | 4.2.1.17 | ECHS1 and EHHADH and HADHA | 11356170
HMR_1225 | 3(S),6(S)-dihydroxy-tetradec-(8Z)-enoate + NAD+ → 3-oxo-6(S)-hydroxy-tetradec-(8Z)-enoate + H+ + NADH | mitochondria | 1.1.1.35, 1.1.1.211 | HSD17B10 and HADH and HADHA | 11356170
HMR_1226 | 3-oxo-6(S)-hydroxy-tetradec-(8Z)-enoate + CoA → 4(S)-hydroxy-dodec-(6Z)-enoate + acetyl-CoA | mitochondria | 2.3.1.16, 1.1.1.211 | ACAA2 and HADHB and HADHA | 11356170
HMR_1216 | 3-oxo-10(S)-hydroxy-octadeca-(6E,8E,12Z)-trienoate + CoA → 8(S)-hydroxy-hexadeca-(4E,6E,10Z)-trienoate + acetyl-CoA | mitochondria | 2.3.1.16, 1.1.1.211 | ACAA2 and HADHB and HADHA | 11356170
HMR_1217 | 8(S)-hydroxy-hexadeca-(4E,6E,10Z)-trienoate + O2 → 8(S)-hydroxy-hexadeca-(2E,4E,6E,10Z)-tetraenoate + H2O2 | mitochondria | 1.3.3.6 | ACOX3 or ACOX1 | 11356170
HMR_1218 | 8(S)-hydroxy-hexadeca-(2E,4E,6E,10Z)-tetraenoate + H+ + NADPH → 8(S)-hydroxy-hexadeca-(2E,6E,10Z)-trienoate + NADP+ | mitochondria | 1.3.1.34 | DECR2 or DECR1 | 11356170
HMR_1219 | 3(S),8(S)-dihydroxy-(6E,10Z)-hexadecadienoate ⇌ 8(S)-hydroxy-hexadeca-(2E,6E,10Z)-trienoate + H2O | mitochondria | 4.2.1.17 | ECHS1 and EHHADH and HADHA | 11356170
HMR_1220 | 3(S),8(S)-dihydroxy-(6E,10Z)-hexadecadienoate + NAD+ ⇌ 3-oxo-8(S)-hydroxy-hexadeca-(6E,10Z)-dienoate + H+ + NADH | mitochondria | 1.1.1.35, 1.1.1.211 | HSD17B10 and HADH and HADHA | 11356170